Tetrahydrofolate biosynthesis in Ziziphus jujuba

Class: Cofactor biosynthesis. Proteins placed by automatic annotation (unreviewed entries).

Other members. Genes: LOC107403693 (A0A6P3YV35)
